Organism: Halothermothrix orenii H 168, genome GCF_000020485.1 (Clostridia); 10 of 11 orthologous groups of one pathway present.

- IlvA, Threonine deaminase (COG1171; EC 4.3.1.19): HORE_RS04900 (WP_012635874.1, 403 aa)
- IlvB, Acetolactate synthase large subunit (COG0028; EC 2.2.1.6): HORE_RS04320 (WP_012635767.1, 534 aa), HORE_RS05670 (WP_012636022.1, 555 aa)
- IlvH, Acetolactate synthase small subunit (COG0440; EC 2.2.1.6): HORE_RS05675 (WP_012636023.1, 168 aa)
- IlvC, Ketol-acid reductoisomerase (COG0059; EC 1.1.1.86): HORE_RS05680 (WP_012636024.1, 330 aa)
- IlvD, Dihydroxyacid dehydratase (COG0129; EC 4.2.1.9): HORE_RS05665 (WP_012636021.1, 551 aa)
- LeuA, Isopropylmalate synthase (COG0119; EC 2.3.3.13): HORE_RS04235 (WP_012635750.1, 385 aa), HORE_RS05685 (WP_012636025.1, 515 aa), HORE_RS05705 (WP_012636029.1, 524 aa)
- LeuC, 3-isopropylmalate dehydratase large subunit (COG0065; EC 4.2.1.33): HORE_RS05690 (WP_012636026.1, 420 aa)
- LeuD, 3-isopropylmalate dehydratase small subunit (COG0066; EC 4.2.1.33): HORE_RS05695 (WP_012636027.1, 165 aa)
- IlvE, Branched-chain amino acid aminotransferase (COG0115; EC 2.6.1.42): HORE_RS05660 (WP_012636020.1, 299 aa)
- AspB, Alanine aminotransferase (COG0436; EC 2.6.1.2): HORE_RS06055 (WP_012636093.1, 389 aa)
Not found in this genome: TyrB (COG1448)

Pathway or system: Isoleucine, leucine, valine biosynthesis.
